Siroheme biosynthesis in Vibrio superstes NBRC 103154

Class: Porphyrin-containing compound metabolism. Proteins placed by automatic annotation (unreviewed entries).

Sub-pathway: sirohydrochlorin from precorrin-2
Step 1 of 1: precorrin-2 dehydrogenase (EC 1.3.1.76). Genes: VSU01S_28330 (A0A511QT96)
  precorrin-2 + NAD(+) = sirohydrochlorin + NADH + 2 H(+) [RHEA:15613]

Not placed at a step:
Other members. Genes: VSU01S_05130 (A0A511QLR1), VSU01S_03310 (A0A511QM78), VSU01S_26090 (A0A511QSP6)
